A KEGG organism pathway
Organism: Enterococcus devriesei (Prokaryotes > Bacteria > Bacilli > Enterococcus)
Genes are placed on KEGG's reference pathway by orthology. The organism may not use every step.
Only part of this genome's gene assignments is listed here.

Reactions:
* Benzoyl phosphate => Benzoate. Benzoyl phosphate + H2O <=> Benzoate + Orthophosphate (R01421, EC 3.6.1.7). Catalysed by acylphosphatase: AAEO79_03415.
* Benzamide => Benzoate. Benzamide + H2O <=> Benzoate + Ammonia (R05590, EC 3.5.1.4). Catalysed by amidase: AAEO79_04635.

This pathway is Aminobenzoate degradation - Enterococcus devriesei.
KEGG pathway ede00627
Class: Metabolism > Xenobiotics biodegradation and metabolism
